One subsystem of phaeogem Laminaria digitata MALE, a genome-scale metabolic model of Laminaria digitata: 3 reactions and 33 genes.

reaction | equation | compartment | EC | gene rule | PMID
(S)-2-acetolactate pyruvate-lyase (carboxylating) | H+ + 2 pyruvate -> (S)-2-acetolactate + CO2 | cytosol | - | (L_digitata_M_contig153036_1_1) or (L_digitata_M_contig106032_1_1) or (L_digitata_M_contig72876_1_1 and L_digitata_M_contig63888_2_1 and L_digitata_M_contig53913_1_1 and L_digitata_M_contig94266_2_1 and L_digitata_M_contig73153_1_1 and L_digitata_M_contig110569_1_1) or (L_digitata_M_contig128880_1_1) or (L_digitata_M_contig130902_1_1 and L_digitata_M_contig83079_1_1) or (L_digitata_M_contig84143_1_1) or (L_digitata_M_contig72876_1_1) or (L_digitata_M_contig63888_2_1) or (L_digitata_M_contig111174_1_1 and L_digitata_M_contig102054_1_1) or (L_digitata_M_contig87849_1_1) or (L_digitata_M_contig96395_1_1) or (L_digitata_M_contig83079_2_1) or (L_digitata_M_contig121945_1_1) or (L_digitata_M_contig146171_1_1) or (L_digitata_M_contig94653_2_1) or (L_digitata_M_contig82975_1_1) or (L_digitata_M_contig141666_2_1) or (L_digitata_M_contig95757_1_1) or (L_digitata_M_contig105865_1_1) or (L_digitata_M_contig20096_3_1) or (L_digitata_M_contig62612_1_1) or (L_digitata_M_contig52614_1_1) or (L_digitata_M_contig127940_1_1) or (L_digitata_M_contig83833_2_1) or (L_digitata_M_contig90897_1_1) or (L_digitata_M_contig140952_1_1) or (L_digitata_M_contig110977_1_1) | -
RXN-6081 | (S)-2-acetolactate + an oxidized electron carrier + H+ -> diacetyl + CO2 + a reduced two electron carrier | cytosol | - | - | -
(R)-Acetoin:NAD+ oxidoreductase | diacetyl + NADH + H+ -> (R)-acetoin + NAD+ | cytosol | - | L_digitata_M_contig149232_1_1 | -

Subsystem: pyruvate fermentation to (R)-acetoin I